L-cysteine biosynthesis in Paenarthrobacter aurescens TC1

Class: Amino-acid biosynthesis. Proteins placed by automatic annotation (unreviewed entries).

Sub-pathway: L-cysteine from L-homocysteine and L-serine
Step 1 of 2: cystathionine beta-synthase (EC 4.2.1.22). Genes: AAur_3038 (A1R929)
  L-homocysteine + L-serine = L,L-cystathionine + H2O [RHEA:10112]
